DUMP biosynthesis in Koleobacter methoxysyntrophicus

Class: Pyrimidine metabolism. Proteins placed by automatic annotation (unreviewed entries).

Sub-pathway: dUMP from dCTP (dUTP route)
Step 2 of 2: dUTP diphosphatase (EC 3.6.1.23). Genes: dut (H0A61_02326, A0A8A0RNG2)
  dUTP + H2O = dUMP + diphosphate + H(+) [RHEA:10248]
